Pathway: Streptomycin biosynthesis - Oceanisphaera profunda
KEGG pathway opf00521
Organism: Oceanisphaera profunda (Prokaryotes > Bacteria > other Gammaproteobacteria > Oceanisphaera)
Derived from the reference map by orthology, which does not show that the pathway is active here.
Class: Metabolism > Biosynthesis of other secondary metabolites

Streptomycin is an aminocyclitol-aminoglycoside antibiotic produced by Streptomyces griseus. Streptomycin consists of aminocyclitol (streptidine), 6-deoxyhexose (streptose), and N-methyl-L-glucosamine moieties, which are formed by independent biosynthetic pathways. All of the moieties are derived from D-glucose. The streptidine moiety is synthesized via myo-inositol, which is then oxidized at C-1 and transaminated to give scyllo-inosamine. After phosphorylation, the compound is transamidinated by arginine. The same procedure is repeated at the C-3 position. The streptose moiety is made from D-glucose via a dTDP-glucose pathway. The exact biosynthetic route for the N-methyl-L-glucosamine moiety is unknown, though the biosynthetic gene cluster have been proposed.

dTDP-L-Rha biosynthesis, Glc-1P => dTDP-L-Rha (module M00793, complete in this genome):
Step 1: D-Glucose 1-phosphate => dTDP-glucose. dTTP + D-Glucose 1-phosphate <=> Diphosphate + dTDP-glucose (R02328, EC 2.7.7.24). Catalysed by glucose-1-phosphate thymidylyltransferase: CBP31_03295, CBP31_03415.
Step 2: dTDP-glucose => dTDP-4-oxo-6-deoxy-D-glucose. dTDP-glucose <=> dTDP-4-oxo-6-deoxy-D-glucose + H2O (R06513, EC 4.2.1.46). Catalysed by dTDP-glucose 4,6-dehydratase: CBP31_03305, CBP31_03425.
Step 3: dTDP-4-oxo-6-deoxy-D-glucose <=> dTDP-4-dehydro-beta-L-rhamnose (R06514, EC 5.1.3.13). Catalysed by dTDP-4-dehydrorhamnose 3,5-epimerase: CBP31_03290, CBP31_03410.
Step 4: dTDP-4-dehydro-beta-L-rhamnose => dTDP-L-rhamnose. dTDP-L-rhamnose + NADP+ <=> dTDP-4-dehydro-beta-L-rhamnose + NADPH + H+ (R02777, EC 1.1.1.133). Catalysed by dTDP-4-dehydrorhamnose reductase: CBP31_03420.

Further reactions:
  D-Glucose 1-phosphate <=> D-Glucose 6-phosphate (R08639, EC 5.4.2.2). Catalysed by phosphoglucomutase: CBP31_01755.
  1D-myo-Inositol 3-phosphate => myo-Inositol. 1D-myo-Inositol 3-phosphate + H2O <=> myo-Inositol + Orthophosphate (R01187, EC 3.1.3.25). Catalysed by myo-inositol-1(or 4)-monophosphatase: CBP31_03650.

Modules complete in this genome:
  dTDP-L-Rha biosynthesis, Glc-1P => dTDP-L-Rha (M00793)
